Organism: Triticum aestivum
Source: MapMan bin assignment (PLAZA 5.0)

Methyltransferase component Nop1/fibrillarin (6):
LOC123139921, LOC123146227, LOC123149226, LOC123159877, LOC123165498, TraesCS6A03G1002900

Scaffold component Nop56 (9):
- LOC123051704 (nucleolar protein 56)
- LOC123187614 (nucleolar protein 56)
- LOC123187617 (nucleolar protein 56)
- LOC123182958 (nucleolar protein 56)
- LOC123043837 (nucleolar protein 56)
- LOC123051703 (nucleolar protein 56)
- LOC123043838 (nucleolar protein 56)
- LOC123066934 (nucleolar protein 56)
- LOC123144380 (nucleolar protein 56)

Scaffold component Nop58 (5):
- LOC123187584 (probable nucleolar protein 5-2)
- LOC123081947 (probable nucleolar protein 5-2)
- LOC123051654 (probable nucleolar protein 5-2)
- LOC123142823 (probable nucleolar protein 5-2)
- LOC123043799 (probable nucleolar protein 5-2)

Component Snu13 (3):
- LOC123098104 (NHP2-like protein 1)
- LOC123092812 (NHP2-like protein 1)
- LOC123085205 (NHP2-like protein 1)

Auxiliary assembly component NUFIP (2):
- LOC123071170 (uncharacterized LOC123071170)
- LOC125752051 (uncharacterized LOC125752051)

MapMan bin: Protein biosynthesis > ribosome biogenesis > rRNA biosynthesis > post-transcriptional rRNA modification > methylation > C/D small nucleolar ribonucleoprotein (snoRNP) rRNA methylation complex
Identifier: 17.1.1.2.1.5
Parent bin: Protein biosynthesis > ribosome biogenesis > rRNA biosynthesis > post-transcriptional rRNA modification > methylation
Child terms with annotated genes: Protein biosynthesis > ribosome biogenesis > rRNA biosynthesis > post-transcriptional rRNA modification > methylation > C/D small nucleolar ribonucleoprotein (snoRNP) rRNA methylation complex > methyltransferase component Nop1/fibrillarin (6); Protein biosynthesis > ribosome biogenesis > rRNA biosynthesis > post-transcriptional rRNA modification > methylation > C/D small nucleolar ribonucleoprotein (snoRNP) rRNA methylation complex > snoRNP scaffold component Nop56 (9); Protein biosynthesis > ribosome biogenesis > rRNA biosynthesis > post-transcriptional rRNA modification > methylation > C/D small nucleolar ribonucleoprotein (snoRNP) rRNA methylation complex > snoRNP scaffold component Nop58 (5); Protein biosynthesis > ribosome biogenesis > rRNA biosynthesis > post-transcriptional rRNA modification > methylation > C/D small nucleolar ribonucleoprotein (snoRNP) rRNA methylation complex > component Snu13 (3); Protein biosynthesis > ribosome biogenesis > rRNA biosynthesis > post-transcriptional rRNA modification > methylation > C/D small nucleolar ribonucleoprotein (snoRNP) rRNA methylation complex > auxiliary assembly component NUFIP (2)
